MapMan bin: RNA processing > organelle machinery > post-transcriptional gene expression regulation > plastidial RNA processing factor (SVR7)
Species: Zoysia japonica ssp. nagirizaki
Database: MapMan bin assignment (PLAZA 5.0)
Identifier: 16.11.5.9
Parent bin: RNA processing > organelle machinery > post-transcriptional gene expression regulation

Genes assigned to this bin (1):
- Zjn_sc00003.1.g08100.1.am.mk
